Organism: Glycine max
Source: MapMan bin assignment (MapMan store resource 533)

Subgroup 1 (4):
- LOC100500045 (uncharacterized LOC100500045)
- LOC100526919 (uncharacterized LOC100526919)
- LOC100789570 (RING-box protein 1a)
- LOC100798515 (RING-box protein 1a)

Subgroup 2 (2):
- LOC100527072 (DCN1-like protein 2)
- LOC100795410 (DCN1-like protein 2)

MapMan bin: Protein homeostasis > ubiquitin-proteasome system > ubiquitin-fold protein conjugation > RUB/NEDD8 conjugation (neddylation) > RUB ligase E3 activities
Identifier: 19.2.2.3.4
Parent bin: Protein homeostasis > ubiquitin-proteasome system > ubiquitin-fold protein conjugation > RUB/NEDD8 conjugation (neddylation)
Child terms with annotated genes: Protein homeostasis > ubiquitin-proteasome system > ubiquitin-fold protein conjugation > RUB/NEDD8 conjugation (neddylation) > RUB ligase E3 activities > RUB ligase E3 protein (RBX1) (4); Protein homeostasis > ubiquitin-proteasome system > ubiquitin-fold protein conjugation > RUB/NEDD8 conjugation (neddylation) > RUB ligase E3 activities > RUB ligase E3 protein (DCN1) (2)
